# Solute transport > channels > CorA family

Organism: Panicum hallii
Source: MapMan bin assignment (PLAZA 5.0)

Solute transport > channels > CorA family > metal cation transporter (MRS/MGT) (9):
- Pahal.9G397700
- Pahal.5G076400
- Pahal.9G092500
- Pahal.4G064900
- Pahal.9G133500
- Pahal.9G612500
- Pahal.5G050100
- Pahal.7G150800
- Pahal.7G208700

Solute transport > channels > CorA family > metal cation transporter (CorA) (2):
- Pahal.6G023700
- Pahal.5G216700

Identifier: 24.3.3
Parent bin: Solute transport > channels
Child terms with annotated genes: Solute transport > channels > CorA family > metal cation transporter (MRS/MGT) (9); Solute transport > channels > CorA family > metal cation transporter (CorA) (2)
